MapMan bin: Cell cycle organisation > mitosis and meiosis > meiotic recombination > DNA strand exchange > RPA presynaptic filament assembly factor complex > component RPA3
Species: Carica papaya
Database: MapMan bin assignment (PLAZA 5.0)
Identifier: 13.3.5.4.4.3
Parent bin: Cell cycle organisation > mitosis and meiosis > meiotic recombination > DNA strand exchange > RPA presynaptic filament assembly factor complex

Genes assigned to this bin (1):
- Cpa.g.sc5.8
